Organism: Saccharomyces cerevisiae

Inferred computationally, by protein orthology, from the curated human pathway; names of forms and residue numbers follow that pathway's proteins.

Steps:

Step 1: Proteasomal cleavage of partially digested antigen (immunoproteasome catalyst)
Reaction: partially digested Ag + H2O => oligopeptide fragment (8-16aa) + oligopeptide + oligopeptide fragment (3-7aa)
Compartment: cytosol
Catalysed by: Immunoproteasome, endopeptidase activity (active unit: PUP1(40-273), PSMB8 (PRE2), PRE3(21-219))
Where:
  oligopeptide fragment (8-16aa) = oligopeptide
  oligopeptide fragment (3-7aa) = oligopeptide
  Immunoproteasome = complex of 20S immunoproteasome core particle, PA28-alpha-beta heteroheptamer
  20S immunoproteasome core particle = complex of 2 20S CP immunoproteasome inner ring, 2 20S CP outer ring
  20S CP immunoproteasome inner ring = complex of PUP1(40-273), PRE3(21-219), PUP3, PRE4(46-264), PUP1(44-277), PSMB8 (PRE2), PRE3(35-239)
  20S CP outer ring = complex of PRE9, PRE10, PRE5, SCL1, PRE6, PUP2, PRE8
  PA28-alpha-beta heteroheptamer = complex of 4 Ghost homologue of PSME1, 3 Ghost homologue of PSME2
References, PMID: 26636107, 38458995, 15944226, 20351195, 33262340, 30061897, 17039255, 25033340, 35563886, 24418325, 35799704, 33531497, 35858375, 23495936, 19917696, 15224092, 29167449, 38600324, 15908954, 25688236, 11350924

Genes (12): PRE10, PRE2, PRE3, PRE4, PRE5, PRE6, PRE8, PRE9, PUP1, PUP2, PUP3, SCL1

Pathway: ER-Phagosome pathway
Reactome R-SCE-1236974; GO: antigen processing and presentation of exogenous peptide antigen via MHC class I, TAP-dependent (GO:0002479)

Parent pathway: Antigen processing-Cross presentation

References, PMID: 22915823, 14561893, 14508489, 12151002, 14508490, 20171863, 12669019, 15845646, 18006660, 18802471, 16213220, 15728715, 17027300